Carbohydrate-active enzymes of one genome, by CAZy family (JGI protein ids).
Glycoside Hydrolases (GH) in 418 proteins; GlycosylTransferases (GT) in 105 proteins; Polysaccharide Lyases (PL) in 11 proteins; Carbohydrate Esterases (CE) in 33 proteins; Auxiliary Activitys (AA) in 61 proteins; Carbohydrate-Binding Modules (CBM) in 84 proteins

GH1 (6): 8890; 11326; 7552; 8199; 6610; 6250
GH2 (11): 6615; 12847; 565; 1326; 9829; 11945; 6458; 2313; 1143; 3177; 11416
GH3 (25): 6540; 3483; 10127; 9764; 7421; 9837; 8811; 943; 5958; 3511; 12027; 7144; 8753; 3020; 12280; 1540; 11564; 5353; 1667; 1041; 3316; 722; 4796; 1906; 9639
GH5 (17): 7331; 10374; 10238; 3602; 10443; 2068; 5092; 3222; 10752; 5036; 8222; 11957; 4134; 13337; 5845; 1240; 9459
GH5+CBM1 (2): 11114; 1046
GH6 (1): 2291
GH7 (2): 2294; 3088
GH7+CBM1 (2): 2616; 2605
GH10 (2): 13043; 12441
GH10+CBM1 (1): 13445
GH11 (5): 3794; 7375; 5870; 1444; 2115
GH11+CBM1 (2): 3721; 9034
GH12 (8): 6023; 2133; 1353; 10; 7151; 5736; 6543; 12884
GH13 (14): 10072; 13250; 13249; 10838; 1609; 361; 10621; 13248; 362; 10090; 2821; 4550; 2822; 12287
GH13+CBM20 (1): 9073
GH13+GH13 (1): 7645
GH13+GH133 (1): 8964
GH13+GT5 (3): 10073; 7646; 10620
GH15 (2): 2668; 12132
GH15+CBM20 (3): 8031; 9074; 7928
GH16 (14): 10732; 3855; 2066; 1786; 12194; 12295; 2446; 13086; 14014; 1282; 12346; 2245; 9506; 5810
GH17 (5): 4966; 11851; 6029; 12590; 10632
GH18 (23): 490; 5044; 10557; 7555; 235; 5040; 13984; 8843; 9562; 10143; 5045; 9891; 10558; 13407; 4574; 9053; 7580; 4573; 7549; 7539; 61; 5042; 9532
GH18+CBM1 (1): 13251
GH18+CBM18+GH18 (1): 10123
GH20 (2): 2840; 13353
GH23 (1): 5653
GH24 (1): 6274
GH25 (1): 531
GH27 (4): 848; 9225; 3476; 2053
GH27+CBM1 (1): 3477
GH27+CBM13 (1): 10447
GH27+CBMnc (1): 4395
GH28 (21): 2609; 698; 2848; 12938; 1655; 10774; 5035; 12088; 1114; 5085; 13926; 8837; 9875; 14178; 13618; 10256; 759; 6035; 6722; 3685; 8192
GH29 (4): 6726; 6755; 9765; 5953
GH30 (4): 11412; 13520; 7918; 3158
GH30+CBM1 (1): 6025
GH31 (10): 2820; 12347; 9644; 6394; 4688; 12139; 7584; 1350; 13084; 13258
GH32 (6): 13247; 5776; 5772; 9210; 10931; 1400
GH32+CBM38+CBM38+CBM38+GH32 (1): 5768
GH32+CBM38+GH32 (1): 5769
GH33 (2): 2185; 4635
GH35 (6): 1351; 11443; 2516; 6338; 12261; 9719
GH36 (7): 7843; 2527; 3895; 12830; 6541; 10078; 6728
GH37 (1): 12641
GH38 (2): 10343; 9839
GH39 (4): 1008; 5259; 3462; 10254
GH43 (14): 9653; 6031; 9472; 4936; 324; 11001; 8327; 13865; 1960; 3484; 4491; 5932; 10058; 2371
GH43+CBM35 (1): 8198
GH43+CBM6 (2): 7183; 11745
GH43+CBM91 (11): 3365; 12771; 946; 6856; 14040; 4845; 13623; 5417; 3510; 12887; 12473
GH43+CBM91+CBM1 (1): 6026
GH43+CBMnc (1): 4846
GH45+CBM1 (1): 2604
GH47 (9): 1662; 8006; 1423; 12606; 1422; 5592; 5591; 12238; 6275
GH49 (4): 1406; 3064; 10835; 3065
GH51 (6): 8514; 2281; 13297; 7770; 8515; 1664
GH53 (1): 12201
GH54 (1): 4850
GH54+CBM42 (3): 1940; 3364; 6724
GH55 (8): 6297; 4576; 3191; 4575; 12465; 3321; 14082; 4373
GH55+CBM50 (2): 14081; 795
GH62 (3): 12883; 12472; 3399
GH63 (1): 637
GH64 (1): 7941
GH65 (1): 5662
GH67 (4): 13523; 7919; 5433; 13522
GH71 (4): 5789; 5884; 4340; 13082
GH71+CBM24+CBM24+CBM24+CBM24 (1): 3345
GH72 (3): 492; 7012; 9907
GH72+CBM43 (3): 9093; 777; 2696
GH75 (2): 6569; 1236
GH76 (8): 6570; 7387; 4469; 11824; 6614; 13572; 2959; 9763
GH78 (10): 11222; 887; 13583; 6051; 13338; 9712; 11325; 9844; 12089; 7981
GH79 (9): 7515; 2340; 9003; 2015; 8158; 10322; 6748; 11224; 2014
GH81 (1): 41
GH81+CBM92 (1): 173
GH84 (1): 7329
GH88 (2): 1378; 5087
GH89 (2): 8315; 8316
GH92 (7): 1781; 2242; 11805; 1717; 13256; 13461; 2243
GH93 (3): 3512; 8128; 9022
GH95 (2): 11908; 8889
GH105 (3): 6624; 9843; 7749
GH114 (2): 4553; 2942
GH115 (1): 13664
GH125 (1): 966
GH127 (1): 7444
GH128 (5): 3319; 92; 236; 9535; 10592
GH128+GH55 (1): 4385
GH130 (2): 6459; 6456
GH131 (1): 13268
GH132 (2): 6373; 8256
GH134 (1): 2165
GH135 (2): 2943; 9279
GH141 (2): 6731; 3894
GH154 (3): 8599; 1379; 8598
GH162 (1): 7551
GH172 (1): 5774
GH184 (1): 7411
GHnc (5): 10976; 10798; 13166; 5777; 8990
GHnc+CBM50 (2): 5211; 10995
GT1 (8): 11422; 12211; 5964; 2631; 12657; 11127; 10351; 12327
GT2 (15): 7721; 13509; 11898; 9879; 1145; 5987; 8301; 13151; 7149; 12515; 7985; 8604; 1146; 5264; 10217
GT3 (1): 2103
GT4 (7): 9116; 14073; 8679; 9780; 2940; 12199; 9768
GT8 (6): 12002; 11043; 9877; 13208; 7706; 13090
GT15 (3): 2122; 1689; 3929
GT20 (5): 11681; 5881; 6949; 537; 3245
GT21 (1): 5387
GT22 (4): 13720; 12713; 6387; 7968
GT24 (1): 11441
GT31 (2): 211; 2781
GT32 (7): 9133; 4935; 9880; 9883; 7142; 9725; 7275
GT33 (1): 13485
GT34 (3): 2856; 264; 2252
GT35 (1): 9678
GT39 (3): 2972; 11662; 6855
GT41 (1): 13994
GT48 (1): 12588
GT50 (1): 12844
GT57 (2): 979; 2924
GT58 (1): 3909
GT59 (1): 10595
GT62 (3): 10436; 8381; 10970
GT66 (1): 11649
GT69 (4): 9882; 6901; 9428; 4750
GT71 (4): 2253; 4052; 5131; 5069
GT76 (1): 1613
GT90 (4): 4228; 12044; 12004; 14013
GT139 (1): 3746
GTnc (9): 13150; 2138; 7217; 4797; 3137; 6704; 10115; 10808; 3507
PL1 (6): 12512; 9025; 8338; 6125; 1875; 1735
PL4 (3): 10502; 9802; 5697
PL26 (1): 4015
PL35 (1): 1815
CE1+CBM1 (2): 6750; 8200
CE4 (4): 2522; 9772; 13514; 12986
CE5 (7): 9846; 509; 532; 4646; 3935; 2426; 8824
CE8 (5): 6956; 9276; 2263; 6034; 699
CE8+CE8+CE8+CE8 (1): 6998
CE8+GH28 (1): 4486
CE9 (3): 8292; 11568; 8293
CE12 (2): 8310; 520
CE16 (2): 1346; 1352
CE16+CE16 (1): 13232
CEnc (3): 3781; 3595; 8590
AA1 (11): 13079; 4145; 8368; 5684; 9144; 4644; 7638; 7595; 2413; 10728; 8369
AA2 (2): 13441; 7970
AA3 (29): 11083; 6582; 6637; 9569; 6584; 11567; 10081; 13328; 5665; 3017; 5633; 11837; 4538; 13602; 6562; 10082; 6583; 10945; 2513; 1277; 6612; 7334; 13604; 11836; 2577; 5461; 4661; 5756; 9082
AA4 (3): 7972; 549; 6211
AA6 (1): 10553
AA9 (7): 7376; 12131; 3066; 7796; 6737; 6392; 12519
AA9+CBM1 (1): 6581
AA11 (3): 8018; 7257; 7066
AA13+CBM20 (1): 4489
AA14 (1): 2892
AA16 (1): 6307
CBM1 (1): 5675
CBM1+CE2 (1): 4851
CBM1+GH5 (2): 1985; 12792
CBM1+GH6 (1): 2329
CBM1+GH62 (1): 6027
CBM13 (1): 4607
CBM14 (2): 13887; 12736
CBM18 (1): 12123
CBM18+GH16 (1): 13146
CBM18+GH18 (1): 60
CBM21 (1): 130
CBM24 (1): 10755
CBM32+AA5 (1): 10678
CBM35 (1): 4492
CBM38+GH32 (1): 7307
CBM48 (3): 9049; 7648; 9048
CBM48+GH13 (1): 1715
CBM50 (3): 2720; 5641; 8670
CBM50+CBM50 (1): 9561
CBM50+CBM50+CBM50 (1): 7546
CBM50+CBM50+CBM50+CBM50 (1): 58
CBM63 (2): 7481; 2132
CBM67+GH78 (1): 5892
CBM87+CE18 (1): 2941

Together, these records describe Penicillium subrubescens (Pensub1).